EMBL GEMs Magnetofaba australis IT 1: Murein Recycling
Organism: Magnetofaba australis IT 1
27 reactions and 20 genes.
The model file names no subsystems; reactions are grouped by the subsystem or pathway that their identifiers have in BiGG, VMH, KEGG or MetaCyc, so a group may be only a fragment of its pathway.

1. Murein D,D-endopeptidase (murein4px4px4p) (periplasm) (MDDEP4pp)
   H2O + Three disacharide linked murein units (tetrapeptide crosslinked tetrapeptide (A2pm->D-ala) & tetrapeptide corsslinked tetrapeptide (A2pm->D-ala)) (middle of chain) → Three disacharide linked murein units (tetrapeptide crosslinked tetrapeptide (A2pm->D-ala), one uncrosslinked tetrapaptide) (middle of chain)  (periplasm)

2. Murein lytic transglycosylase (murein4px4p4p) (periplasm) (MLTGY4pp)
   Three disacharide linked murein units (tetrapeptide crosslinked tetrapeptide (A2pm->D-ala), one uncrosslinked tetrapaptide) (middle of chain) → N-Acetyl-D-glucosamine(anhydrous)N-Acetylmuramyl-tetrapeptide + Two disacharide linked murein units, tetrapeptide corsslinked tetrapeptide (A2pm->D-ala) (middle of chain)  (periplasm)
   Genes: WP_085441118.1 or WP_085441502.1 or WP_085442489.1 or WP_085443509.1 or WP_085444035.1 or WP_085444800.1 or WP_085445842.1

3. N-Acetyl-D-glucosamine(anhydrous)N-Acetylmuramyl-tetrapeptide amidase (periplasm) (AGM4PApp)
   N-Acetyl-D-glucosamine(anhydrous)N-Acetylmuramyl-tetrapeptide + H2O → L-alanine-D-glutamate-meso-2,6-diaminoheptanedioate-D-alanine + N-Acetyl-D-glucosamine(anhydrous)N-Acetylmuramic acid  (periplasm)
   Genes: WP_085441524.1

4. Tetrapeptide (LalaDgluMdapDala) transport via ABC system (periplasm) (4PEPTabcpp)
   ATP [cytosol] + H2O [cytosol] + L-alanine-D-glutamate-meso-2,6-diaminoheptanedioate-D-alanine [periplasm] → L-alanine-D-glutamate-meso-2,6-diaminoheptanedioate-D-alanine [cytosol] + ADP [cytosol] + H+ [cytosol] + Phosphate [cytosol]

5. UDP-N-acetylmuramate:L-alanyl-gamma-D-glutamyl-meso-diaminopimelate-D-alanine ligase (UM4PL)
   L-alanine-D-glutamate-meso-2,6-diaminoheptanedioate-D-alanine + ATP + UDP-N-acetylmuramate → ADP + H+ + Phosphate + UDP-N-acetylmuramoyl-L-alanyl-D-gamma-glutamyl-meso-2,6-diaminopimelate-D-alanine  (cytosol)
   Genes: WP_085441169.1

6. UDP-N-acetylmuramoyl-L-alanyl-D-gamma-glutamyl-meso-2,6-diaminopimelate-D-alanine L,D-carboxypeptidase (UM4PCP)
   H2O + UDP-N-acetylmuramoyl-L-alanyl-D-gamma-glutamyl-meso-2,6-diaminopimelate-D-alanine → D-Alanine + UDP-N-acetylmuramoyl-L-alanyl-D-gamma-glutamyl-meso-2,6-diaminopimelate  (cytosol)

7. GlcNAc-anhMurNAc transport in via proton symport (periplasm) (AGMt2pp)
   N-Acetyl-D-glucosamine(anhydrous)N-Acetylmuramic acid [periplasm] + H+ [periplasm] → N-Acetyl-D-glucosamine(anhydrous)N-Acetylmuramic acid [cytosol] + H+ [cytosol]
   Genes: WP_085445351.1

8. N-Acetyl-D-glucosamine(anhydrous)N-Acetylmuramyl beta -1,4-N-acetylglucosaminidase (AGMH)
   N-Acetyl-D-glucosamine(anhydrous)N-Acetylmuramic acid + H2O → N-Acetyl-D-glucosamine + 1,6-anhydrous-N-Acetylmuramate  (cytosol)
   Genes: WP_085442417.1

9. N-acetylglucosamine kinase (ACGAMK), EC 2.7.1.59
   N-Acetyl-D-glucosamine + ATP → N-Acetyl-D-glucosamine 6-phosphate + ADP + H+  (cytosol)

10. 1,6-anhydrous-N-Acetylmuramate kinase (ANHMK)
   1,6-anhydrous-N-Acetylmuramate + ATP + H2O → N-acetylmuramate 6-phosphate + ADP + H+  (cytosol)
   Genes: WP_085441892.1

11. GlcNAc-anhMurNAc tetrapeptide transport in via proton symport (periplasm) (AGM4Pt2pp)
   N-Acetyl-D-glucosamine(anhydrous)N-Acetylmuramyl-tetrapeptide [periplasm] + H+ [periplasm] → N-Acetyl-D-glucosamine(anhydrous)N-Acetylmuramyl-tetrapeptide [cytosol] + H+ [cytosol]
   Genes: WP_085445351.1

12. N-Acetyl-D-glucosamine(anhydrous)N-Acetylmuramyl-tetrapeptide amidase (AGM4PA)
   N-Acetyl-D-glucosamine(anhydrous)N-Acetylmuramyl-tetrapeptide + H2O → L-alanine-D-glutamate-meso-2,6-diaminoheptanedioate-D-alanine + N-Acetyl-D-glucosamine(anhydrous)N-Acetylmuramic acid  (cytosol)
   Genes: WP_085441168.1

13. N-Acetyl-D-glucosamine(anhydrous)N-Acetylmuramyl-tetrapeptide beta -1,4-N-acetylglucosaminidase (AGM4PH)
   N-Acetyl-D-glucosamine(anhydrous)N-Acetylmuramyl-tetrapeptide + H2O → N-Acetyl-D-glucosamine + 1,6-anhydrous-N-Acetylmuramyl-tetrapeptide  (cytosol)
   Genes: WP_085442417.1

14. Anhydrous-N-Acetylmuramyl-tetrapeptide amidase (AM4PA)
   1,6-anhydrous-N-Acetylmuramyl-tetrapeptide + H2O → L-alanine-D-glutamate-meso-2,6-diaminoheptanedioate-D-alanine + 1,6-anhydrous-N-Acetylmuramate  (cytosol)
   Genes: WP_085441168.1

15. Murein D,D-endopeptidase (murein4px4p) (periplasm) (MDDEP1pp)
   H2O + Two disacharide linked murein units, tetrapeptide corsslinked tetrapeptide (A2pm->D-ala) (middle of chain) → Two linked disacharide tetrapeptide murein units (uncrosslinked, middle of chain)  (periplasm)

16. Murein lytic transglycosylase (murein4p4p) (periplasm) (MLTGY1pp)
   Two linked disacharide tetrapeptide murein units (uncrosslinked, middle of chain) → 2 N-Acetyl-D-glucosamine(anhydrous)N-Acetylmuramyl-tetrapeptide  (periplasm)
   Genes: WP_085441118.1 or WP_085441502.1 or WP_085442489.1 or WP_085443509.1 or WP_085444035.1 or WP_085444800.1 or WP_085445842.1

17. Murein L,D-endopeptidase (murein3px3p) (periplasm) (MLDEP1pp)
   H2O + Two disacharide linked murein units, tripeptide crosslinked tripeptide (A2pm->A2pm) (middle of chain) → Two linked disacharide tripeptide murein units (uncrosslinked, middle of chain)  (periplasm)
   Genes: WP_085440448.1 or WP_085441938.1 or WP_085442014.1 or WP_085442437.1 or WP_085442438.1 or WP_085444641.1 or WP_085444647.1

18. Murein lytic transglycosylase (murein3p3p) (periplasm) (MLTGY3pp)
   Two linked disacharide tripeptide murein units (uncrosslinked, middle of chain) → 2 N-Acetyl-D-glucosamine(anhydrous)N-Acetylmuramyl-tripeptide  (periplasm)
   Genes: WP_085441118.1 or WP_085441502.1 or WP_085442489.1 or WP_085443509.1 or WP_085444035.1 or WP_085444800.1 or WP_085445842.1

19. N-Acetyl-D-glucosamine(anhydrous)N-Acetylmuramyl-tripeptide amidase (periplasm) (AGM3PApp)
   N-Acetyl-D-glucosamine(anhydrous)N-Acetylmuramyl-tripeptide + H2O → L-alanine-D-glutamate-meso-2,6-diaminoheptanedioate + N-Acetyl-D-glucosamine(anhydrous)N-Acetylmuramic acid  (periplasm)
   Genes: WP_085441524.1

20. Tripeptide (LalaDgluMdap) transport via ABC system (periplasm) (3PEPTabcpp)
   ATP [cytosol] + H2O [cytosol] + L-alanine-D-glutamate-meso-2,6-diaminoheptanedioate [periplasm] → L-alanine-D-glutamate-meso-2,6-diaminoheptanedioate [cytosol] + ADP [cytosol] + H+ [cytosol] + Phosphate [cytosol]

21. UDP-N-acetylmuramate:L-alanyl-gamma-D-glutamyl-meso-diaminopimelate ligase (UM3PL)
   L-alanine-D-glutamate-meso-2,6-diaminoheptanedioate + ATP + UDP-N-acetylmuramate → ADP + H+ + Phosphate + UDP-N-acetylmuramoyl-L-alanyl-D-gamma-glutamyl-meso-2,6-diaminopimelate  (cytosol)
   Genes: WP_085441169.1

22. GlcNAc-anhMurNAc tripeptide transport in via proton symport (periplasm) (AGM3Pt2pp)
   N-Acetyl-D-glucosamine(anhydrous)N-Acetylmuramyl-tripeptide [periplasm] + H+ [periplasm] → N-Acetyl-D-glucosamine(anhydrous)N-Acetylmuramyl-tripeptide [cytosol] + H+ [cytosol]
   Genes: WP_085445351.1

23. N-Acetyl-D-glucosamine(anhydrous)N-Acetylmuramyl-tripeptide amidase (AGM3PA)
   N-Acetyl-D-glucosamine(anhydrous)N-Acetylmuramyl-tripeptide + H2O → L-alanine-D-glutamate-meso-2,6-diaminoheptanedioate + N-Acetyl-D-glucosamine(anhydrous)N-Acetylmuramic acid  (cytosol)
   Genes: WP_085441168.1

24. N-Acetyl-D-glucosamine(anhydrous)N-Acetylmuramyl-tripeptide beta -1,4-N-acetylglucosaminidase (AGM3PH)
   N-Acetyl-D-glucosamine(anhydrous)N-Acetylmuramyl-tripeptide + H2O → N-Acetyl-D-glucosamine + 1,6-anhydrous-N-Acetylmuramyl-tripeptide  (cytosol)
   Genes: WP_085442417.1

25. Anhydrous-N-Acetylmuramyl-tripeptide amidase (AM3PA)
   1,6-anhydrous-N-Acetylmuramyl-tripeptide + H2O → L-alanine-D-glutamate-meso-2,6-diaminoheptanedioate + 1,6-anhydrous-N-Acetylmuramate  (cytosol)
   Genes: WP_085441168.1

26. Murein L,D-endopeptidase (murein5px3p) (periplasm) (MLDEP2pp)
   H2O + Two disacharide linked murein units, pentapeptide corsslinked tripeptide (A2pm->A2pm) (middle of chain) → Two linked disacharide pentapeptide and tripeptide murein units (uncrosslinked, middle of chain)  (periplasm)
   Genes: WP_085440448.1 or WP_085441938.1 or WP_085442014.1 or WP_085442437.1 or WP_085442438.1 or WP_085444641.1 or WP_085444647.1

27. Murein lytic transglycosylase (murein4p3p) (periplasm) (MLTGY2pp)
   Two linked disacharide tetrapeptide and tripeptide murein units (uncrosslinked, middle of chain) → N-Acetyl-D-glucosamine(anhydrous)N-Acetylmuramyl-tripeptide + N-Acetyl-D-glucosamine(anhydrous)N-Acetylmuramyl-tetrapeptide  (periplasm)
   Genes: WP_085441118.1 or WP_085441502.1 or WP_085442489.1 or WP_085443509.1 or WP_085444035.1 or WP_085444800.1 or WP_085445842.1

Genes: WP_085441168.1, WP_085441524.1, WP_085442417.1, WP_085445351.1, WP_085441892.1, WP_085440448.1, WP_085441938.1, WP_085442014.1, WP_085442437.1, WP_085442438.1, WP_085444641.1, WP_085444647.1, WP_085441118.1, WP_085441502.1, WP_085442489.1, WP_085443509.1, WP_085444035.1, WP_085444800.1, WP_085445842.1, WP_085441169.1